A KEGG organism pathway
Organism: Candidatus Johnevansia muelleri (Prokaryotes > Bacteria > other Gammaproteobacteria > Johnevansia)
Derived from the reference map by orthology, which does not show that the pathway is active here.

Reactions:
- LL-2,6-Diaminoheptanedioate <=> meso-2,6-Diaminoheptanedioate (R02735, EC 5.1.1.7). Catalysed by diaminopimelate epimerase: dapF (CEM_273).
- meso-2,6-Diaminoheptanedioate => L-Lysine. meso-2,6-Diaminoheptanedioate <=> L-Lysine + CO2 (R00451, EC 4.1.1.20). Catalysed by diaminopimelate decarboxylase: lysA (CEM_274).

This pathway is D-Amino acid metabolism - Candidatus Johnevansia muelleri.
KEGG pathway eme00470
Class: Metabolism > Metabolism of other amino acids
